# Phosphotransferase system (PTS) - Vibrio breoganii
KEGG pathway vbr02060
Organism: Vibrio breoganii (Prokaryotes > Bacteria > other Gammaproteobacteria > Vibrio)
Derived from the reference map by orthology, which does not show that the pathway is active here.
Class: Environmental Information Processing > Membrane transport

Interactions and regulation (reference wiring, genes placed by orthology)
A6E01_06690 [ptsI]/A6E01_09460 [ptsI] activates A6E01_09455 [ptsH]/A6E01_19965 [ptsH] by phosphorylation.
A6E01_09455 [ptsH]/A6E01_19965 [ptsH] activates the complex of A6E01_09465 [crr] + A6E01_07565 [ptsG]/A6E01_08800 [ptsG], A6E01_09325 [nagE]/A6E01_18265 [nagE], A6E01_09465 [crr], A6E01_15695 [scrA], A6E01_11200 [mtlA] and A6E01_08690 [mngA] by phosphorylation.
The complex of A6E01_09465 [crr] + A6E01_07565 [ptsG]/A6E01_08800 [ptsG] is linked to D-Glucose 6-phosphate (relation type not given).
A6E01_09325 [nagE]/A6E01_18265 [nagE] is linked to N-Acetyl-D-glucosamine 6-phosphate (relation type not given).
A6E01_09465 [crr] is linked to Maltose 6'-phosphate/D-Glucose 6-phosphate (relation type not given).
A6E01_15695 [scrA] is linked to Sucrose 6-phosphate (relation type not given).
A6E01_09465 [crr] is linked to Arbutin 6-phosphate/Salicin 6-phosphate/6-Phospho-beta-D-glucosyl-(1,4)-D-glucose (relation type not given).
A6E01_09465 [crr] is linked to N-Acetylmuramic acid 6-phosphate (relation type not given).
A6E01_09465 [crr] is linked to alpha,alpha'-Trehalose 6-phosphate (relation type not given).
A6E01_08690 [mngA] is linked to 2-O-(6-Phospho-alpha-mannosyl)-D-glycerate (relation type not given).
A6E01_11200 [mtlA] is linked to D-Mannitol 1-phosphate (relation type not given).
A6E01_06690 [ptsI]/A6E01_09460 [ptsI] activates A6E01_16860 [fruB]/A6E01_09455 [ptsH]/A6E01_19965 [ptsH] by phosphorylation.
A6E01_16860 [fruB]/A6E01_09455 [ptsH]/A6E01_19965 [ptsH] activates A6E01_16870 [fruA] by phosphorylation.
D-Glucose is linked to the complex of A6E01_09465 [crr] + A6E01_07565 [ptsG]/A6E01_08800 [ptsG] (relation type not given).
A6E01_16865 [fruK] is linked to beta-D-Fructose 1,6-bisphosphate (relation type not given).
N-Acetyl-D-glucosamine is linked to A6E01_09325 [nagE]/A6E01_18265 [nagE] (relation type not given).
Maltose/D-Glucose is linked to A6E01_09465 [crr] (relation type not given).
A6E01_02610 [ptsP] activates A6E01_11465 [ptsO] by phosphorylation.
A6E01_11465 [ptsO] activates A6E01_11455 [ptsN] by phosphorylation.
Sucrose is linked to A6E01_15695 [scrA] (relation type not given).
Arbutin/Salicin/Cellobiose is linked to A6E01_09465 [crr] (relation type not given).
Nitrogen is linked to A6E01_11455 [ptsN] (relation type not given).
alpha,alpha-Trehalose is linked to A6E01_09465 [crr] (relation type not given).
N-Acetylmuramate is linked to A6E01_09465 [crr] (relation type not given).
Mannitol is linked to A6E01_11200 [mtlA] (relation type not given).
2-O-(alpha-D-Mannosyl)-D-glycerate is linked to A6E01_08690 [mngA] (relation type not given).

Genes
A6E01_06690: hypothetical protein [K08483; EC 2.7.3.9]
A6E01_09460: phosphoenolpyruvate--protein phosphotransferase [K08483; EC 2.7.3.9]
A6E01_09455: PTS sugar transporter [K02784]
A6E01_19965: hypothetical protein [K02784]
A6E01_09465: PTS glucose transporter subunit IIA [K02777; EC 2.7.1.-]
A6E01_07565: PTS glucose transporter subunit IIBC [K02779; EC 2.7.1.199]
A6E01_08800: PTS glucose transporter subunit IIBC [K02779; EC 2.7.1.199]
A6E01_09325: PTS glucose transporter subunit IIBC [K02804; EC 2.7.1.193]
A6E01_18265: PTS glucose transporter subunit IIBC [K02804; EC 2.7.1.193]
A6E01_15695: PTS maltose transporter subunit IIBC [K02810; EC 2.7.1.211]
A6E01_11200: PTS mannitol transporter subunit IICBA [K02800; EC 2.7.1.197]
A6E01_08690: PTS 2-O-a-mannosyl-D-glycerate transporter subunit IIABC [K11200; EC 2.7.1.195]
A6E01_16860: bifunctional PTS fructose transporter subunit IIA/HPr protein [K11183; EC 2.7.1.202]
A6E01_16870: PTS fructose transporter subunit IIBC [K02770; EC 2.7.1.202]
A6E01_16865: 1-phosphofructokinase [K00882; EC 2.7.1.56]
A6E01_02610: phosphoenolpyruvate--protein phosphotransferase PtsP [K08484; EC 2.7.3.9]
A6E01_11465: phosphate ABC transporter permease [K08485]
A6E01_11455: PTS IIA-like nitrogen-regulatory protein PtsN [K02806; EC 2.7.1.-]
